# Vesicle trafficking > endocytic trafficking > Retromer-mediated protein recycling

Organism: Calamus simplicifolius
Source: MapMan bin assignment (PLAZA 5.0)

Vesicle trafficking > endocytic trafficking > Retromer-mediated protein recycling > Retromer complex (7):
CALSI_Maker00015182, CALSI_Maker00007033, CALSI_Maker00031156, CALSI_Maker00001421, CALSI_Maker00008513, CALSI_Maker00014360, CALSI_Maker00021770

Vesicle trafficking > endocytic trafficking > Retromer-mediated protein recycling > regulatory factor (SNX1) (1):
CALSI_Maker00036453

Vesicle trafficking > endocytic trafficking > Retromer-mediated protein recycling > regulatory factor (SNX2) (4):
CALSI_Maker00024093, CALSI_Maker00041821, CALSI_Maker00024090, CALSI_Maker00010611

Vesicle trafficking > endocytic trafficking > Retromer-mediated protein recycling > BLOC-1 regulatory complex (4):
CALSI_Maker00028724, CALSI_Maker00050301, CALSI_Maker00037270, CALSI_Maker00036180

Identifier: 22.4.2
Parent bin: Vesicle trafficking > endocytic trafficking
Child terms with annotated genes: Vesicle trafficking > endocytic trafficking > Retromer-mediated protein recycling > Retromer complex (7); Vesicle trafficking > endocytic trafficking > Retromer-mediated protein recycling > regulatory factor (SNX1) (1); Vesicle trafficking > endocytic trafficking > Retromer-mediated protein recycling > regulatory factor (SNX2) (4); Vesicle trafficking > endocytic trafficking > Retromer-mediated protein recycling > BLOC-1 regulatory complex (4)
